Lipid metabolism > lipid A biosynthesis > 3-deoxy-D-manno-octulosonic acid (Kdo) transferase (KdtA)
Schrenkiella parvula, MapMan bin assignment (PLAZA 5.0)

Identifier: 5.6.6
Parent bin: Lipid metabolism > lipid A biosynthesis

Genes assigned to this bin (1):
- Sp6g38960
